A KEGG organism pathway
Organism: Sporosarcina sp. P33 (Prokaryotes > Bacteria > Bacilli > Sporosarcina)
Projected from a reference pathway through KEGG orthologs, so not all of it need apply to this organism.

[Genes]
SporoP33_07800: preprotein translocase subunit SecY [K03076]
SporoP33_07965: preprotein translocase subunit SecE [K03073]
SporoP33_04735: preprotein translocase subunit SecG [K03075]
SporoP33_01300: protein translocase subunit SecDF [K12257]
SporoP33_01320: preprotein translocase subunit YajC [K03210]
SporoP33_07220: OxaA precursor [K03217]
SporoP33_09225: OxaA precursor [K03217]
secA (SporoP33_12670): accessory Sec system translocase SecA2 [K03070; EC 7.4.2.8]
SporoP33_13110: preprotein translocase subunit SecA [K03070; EC 7.4.2.8]
SporoP33_14140: signal recognition particle protein [K03106; EC 3.6.5.4]
ffs (SporoP33_09365): signal recognition particle sRNA large type [K01983]
SporoP33_14130: signal recognition particle-docking protein FtsY [K03110]
SporoP33_06210: preprotein translocase subunit TatA [K03116]
SporoP33_06985: preprotein translocase subunit TatA [K03116]
SporoP33_10565: preprotein translocase subunit TatA [K03116]
SporoP33_06980: preprotein translocase subunit TatC [K03118]
SporoP33_10560: preprotein translocase subunit TatC [K03118]
SporoP33_14170: signal peptidase I [K03100; EC 3.4.21.89]
SporoP33_13950: signal peptidase II [K03101; EC 3.4.23.36]

Name of this pathway: Protein export - Sporosarcina sp. P33
KEGG pathway spor03060
Class: Genetic Information Processing > Folding, sorting and degradation
